FMN biosynthesis in Halorhodospira halophila SL1

Class: Cofactor biosynthesis. Proteins placed by automatic annotation (unreviewed entries).

Sub-pathway: FMN from riboflavin (ATP route)
Step 1 of 1: riboflavin kinase (EC 2.7.1.26); FAD synthase (EC 2.7.7.2). Genes: Hhal_1837 (A1WY39)
  riboflavin + ATP = FMN + ADP + H(+) [RHEA:14357]
  FMN + ATP + H(+) = FAD + diphosphate [RHEA:17237]
